Organism: Vaccinium macrocarpon
Source: MapMan bin assignment (PLAZA 5.0)

Genes assigned to this bin (1):
- vmacro22631

MapMan bin: Multi-process regulation > Programmed Cell Death (PCD) system > LSD-interacting PCD regulatory protein (GILP)
Identifier: 27.2.2
Parent bin: Multi-process regulation > Programmed Cell Death (PCD) system
